Fatty acid biosynthesis in Ailuropoda melanoleuca

Class: Lipid metabolism. Proteins placed by automatic annotation (unreviewed entries).

Member: 3-hydroxyacyl-[acyl-carrier-protein] dehydratase (EC 4.2.1.59); 3-oxoacyl-[acyl-carrier-protein] reductase (EC 1.1.1.100); beta-ketoacyl-[acyl-carrier-protein] synthase I (EC 2.3.1.41); [acyl-carrier-protein] S-malonyltransferase (EC 2.3.1.39); enoyl-[acyl-carrier-protein] reductase (NADPH, Re-specific) (EC 1.3.1.39); enoyl-[acyl-carrier-protein] reductase (EC 1.3.1.104); oleoyl-[acyl-carrier-protein] hydrolase (EC 3.1.2.14); [acyl-carrier-protein] S-acetyltransferase (EC 2.3.1.38). Genes: FASN (G1MG00)
  a (3R)-hydroxyacyl-[ACP] = a (2E)-enoyl-[ACP] + H2O [RHEA:13097]
  (3R)-hydroxydecanoyl-[ACP] = (2E)-decenoyl-[ACP] + H2O [RHEA:41860]
  a (3R)-hydroxyacyl-[ACP] + NADP(+) = a 3-oxoacyl-[ACP] + NADPH + H(+) [RHEA:17397]
  a fatty acyl-[ACP] + malonyl-[ACP] + H(+) = a 3-oxoacyl-[ACP] + holo-[ACP] + CO2 [RHEA:22836]
  holo-[ACP] + malonyl-CoA = malonyl-[ACP] + CoA [RHEA:41792]
  hexanoyl-[ACP] + malonyl-[ACP] + H(+) = 3-oxooctanoyl-[ACP] + holo-[ACP] + CO2 [RHEA:41836]
  octanoyl-[ACP] + malonyl-[ACP] + H(+) = 3-oxodecanoyl-[ACP] + holo-[ACP] + CO2 [RHEA:41852]
  tetradecanoyl-[ACP] + malonyl-[ACP] + H(+) = 3-oxohexadecanoyl-[ACP] + holo-[ACP] + CO2 [RHEA:41900]
  dodecanoyl-[ACP] + malonyl-[ACP] + H(+) = 3-oxotetradecanoyl-[ACP] + holo-[ACP] + CO2 [RHEA:41884]
  decanoyl-[ACP] + malonyl-[ACP] + H(+) = 3-oxododecanoyl-[ACP] + holo-[ACP] + CO2 [RHEA:41868]
  butanoyl-[ACP] + malonyl-[ACP] + H(+) = 3-oxohexanoyl-[ACP] + holo-[ACP] + CO2 [RHEA:41820]
  a 2,3-saturated acyl-[ACP] + NADP(+) = a (2E)-enoyl-[ACP] + NADPH + H(+) [RHEA:22564]
  (3R)-hydroxyhexadecanoyl-[ACP] = (2E)-hexadecenoyl-[ACP] + H2O [RHEA:41908]
  3-oxooctanoyl-[ACP] + NADPH + H(+) = (3R)-hydroxyoctanoyl-[ACP] + NADP(+) [RHEA:41840]
  (3R)-hydroxytetradecanoyl-[ACP] = (2E)-tetradecenoyl-[ACP] + H2O [RHEA:41892]
  (3R)-hydroxyoctanoyl-[ACP] = (2E)-octenoyl-[ACP] + H2O [RHEA:41844]
  3-oxobutanoyl-[ACP] + NADPH + H(+) = (3R)-hydroxybutanoyl-[ACP] + NADP(+) [RHEA:41804]
  (3R)-hydroxyhexanoyl-[ACP] = (2E)-hexenoyl-[ACP] + H2O [RHEA:41828]
  3-oxodecanoyl-[ACP] + NADPH + H(+) = (3R)-hydroxydecanoyl-[ACP] + NADP(+) [RHEA:41856]
  (3R)-hydroxybutanoyl-[ACP] = (2E)-butenoyl-[ACP] + H2O [RHEA:41808]
  (2E)-butenoyl-[ACP] + NADPH + H(+) = butanoyl-[ACP] + NADP(+) [RHEA:41812]
  3-oxohexadecanoyl-[ACP] + NADPH + H(+) = (3R)-hydroxyhexadecanoyl-[ACP] + NADP(+) [RHEA:41904]
  3-oxohexanoyl-[ACP] + NADPH + H(+) = (3R)-hydroxyhexanoyl-[ACP] + NADP(+) [RHEA:41824]
  hexadecanoyl-[ACP] + malonyl-[ACP] + H(+) = 3-oxooctadecanoyl-[ACP] + holo-[ACP] + CO2 [RHEA:41916]
  (3R)-hydroxydodecanoyl-[ACP] = (2E)-dodecenoyl-[ACP] + H2O [RHEA:41876]
  3-oxooctadecanoyl-[ACP] + NADPH + H(+) = (3R)-hydroxyoctadecanoyl-[ACP] + NADP(+) [RHEA:41920]
  (2E)-decenoyl-[ACP] + NADPH + H(+) = decanoyl-[ACP] + NADP(+) [RHEA:41864]
  (2E)-dodecenoyl-[ACP] + NADPH + H(+) = dodecanoyl-[ACP] + NADP(+) [RHEA:41880]
  hexadecanoyl-[ACP] + H2O = hexadecanoate + holo-[ACP] + H(+) [RHEA:41932]
  tetradecanoyl-[ACP] + H2O = tetradecanoate + holo-[ACP] + H(+) [RHEA:30123]
  (2E)-octadecenoyl-[ACP] + NADPH + H(+) = octadecanoyl-[ACP] + NADP(+) [RHEA:41928]
  (2E)-octenoyl-[ACP] + NADPH + H(+) = octanoyl-[ACP] + NADP(+) [RHEA:41848]
  (3R)-hydroxyoctadecanoyl-[ACP] = (2E)-octadecenoyl-[ACP] + H2O [RHEA:41924]
  (2E)-tetradecenoyl-[ACP] + NADPH + H(+) = tetradecanoyl-[ACP] + NADP(+) [RHEA:41896]
  holo-[ACP] + acetyl-CoA = acetyl-[ACP] + CoA [RHEA:41788]
  (2E)-hexenoyl-[ACP] + NADPH + H(+) = hexanoyl-[ACP] + NADP(+) [RHEA:41832]
  (2E)-hexadecenoyl-[ACP] + NADPH + H(+) = hexadecanoyl-[ACP] + NADP(+) [RHEA:41912]
  3-oxododecanoyl-[ACP] + NADPH + H(+) = (3R)-hydroxydodecanoyl-[ACP] + NADP(+) [RHEA:41872]
  acetyl-[ACP] + malonyl-[ACP] + H(+) = 3-oxobutanoyl-[ACP] + holo-[ACP] + CO2 [RHEA:41800]
  3-oxotetradecanoyl-[ACP] + NADPH + H(+) = (3R)-hydroxytetradecanoyl-[ACP] + NADP(+) [RHEA:41888]
Member: beta-ketoacyl-[acyl-carrier-protein] synthase I (EC 2.3.1.41). Genes: OXSM (G1L157)
  a fatty acyl-[ACP] + malonyl-[ACP] + H(+) = a 3-oxoacyl-[ACP] + holo-[ACP] + CO2 [RHEA:22836]
  hexanoyl-[ACP] + malonyl-[ACP] + H(+) = 3-oxooctanoyl-[ACP] + holo-[ACP] + CO2 [RHEA:41836]
  octanoyl-[ACP] + malonyl-[ACP] + H(+) = 3-oxodecanoyl-[ACP] + holo-[ACP] + CO2 [RHEA:41852]
  tetradecanoyl-[ACP] + malonyl-[ACP] + H(+) = 3-oxohexadecanoyl-[ACP] + holo-[ACP] + CO2 [RHEA:41900]
  dodecanoyl-[ACP] + malonyl-[ACP] + H(+) = 3-oxotetradecanoyl-[ACP] + holo-[ACP] + CO2 [RHEA:41884]
  decanoyl-[ACP] + malonyl-[ACP] + H(+) = 3-oxododecanoyl-[ACP] + holo-[ACP] + CO2 [RHEA:41868]
  butanoyl-[ACP] + malonyl-[ACP] + H(+) = 3-oxohexanoyl-[ACP] + holo-[ACP] + CO2 [RHEA:41820]
Member: very-long-chain 3-oxoacyl-CoA synthase (EC 2.3.1.199). Genes: ELOVL1 (G1L499), ELOVL7 (A0A7N5JH62)
  a very-long-chain acyl-CoA + malonyl-CoA + H(+) = a very-long-chain 3-oxoacyl-CoA + CO2 + CoA [RHEA:32727]
Member: [acyl-carrier-protein] S-malonyltransferase (EC 2.3.1.39). Genes: MCAT (G1LJW2)
  holo-[ACP] + malonyl-CoA = malonyl-[ACP] + CoA [RHEA:41792]
Member: very-long-chain (3R)-3-hydroxyacyl-CoA dehydratase (EC 4.2.1.134). Genes: HACD3 (D2GYT1), HACD4 (G1L8F9), HACD2 (G1LDG0), HACD1 (G1LVR1)
  a very-long-chain (3R)-3-hydroxyacyl-CoA = a very-long-chain (2E)-enoyl-CoA + H2O [RHEA:45812]
  (3R)-hydroxyhexadecanoyl-CoA = (2E)-hexadecenoyl-CoA + H2O [RHEA:39159]
